DTTP biosynthesis in Shewanella psychrophila

Class: Pyrimidine metabolism. Proteins placed by automatic annotation (unreviewed entries).

Member: thymidylate synthase (EC 2.1.1.45). Genes: thyA (Sps_02447, A0A1S6HQ09)
  dUMP + (6R)-5,10-methylene-5,6,7,8-tetrahydrofolate = 7,8-dihydrofolate + dTMP [RHEA:12104]
